A KEGG organism pathway
Organism: Mycobacteroides sp. PCS013
Derived from the reference map by orthology, which does not show that the pathway is active here.
Only part of this genome's gene assignments is listed here.

Reactions:
  4-Hydroxy-2-oxopentanoate => Acetaldehyde + Pyruvate. Acetaldehyde + Pyruvate <=> 4-Hydroxy-2-oxopentanoate (R00750, EC 4.1.3.39). Catalysed by 4-hydroxy 2-oxovalerate aldolase: dmpG (RHO23_23970).

This pathway is Benzoate degradation - Mycobacteroides sp. PCS013.
KEGG pathway myy00362
Class: Metabolism > Xenobiotics biodegradation and metabolism
